A KEGG organism pathway
Organism: Chryseobacterium capnotolerans (Prokaryotes > Bacteria > Bacteroidota > Chryseobacterium)
Genes are placed on KEGG's reference pathway by orthology. The organism may not use every step.

Interactions and regulation (reference wiring, genes placed by orthology)
* H5J24_19610 [nagZ] indirectly inhibits H5J24_07880 [blaI]/H5J24_11100 [blaI]/H5J24_23520 [blaI].
* H5J24_07880 [blaI]/H5J24_11100 [blaI]/H5J24_23520 [blaI] represses expression of bla-A/bla.
* bla-A/bla inhibits beta-Lactam antibiotics.
* beta-Lactam antibiotics inhibits H5J24_21725 [mrcA], H5J24_23280 [ftsI] and the complex of H5J24_02220 [acrB] group (H5J24_02220 [acrB], H5J24_05505 [acrB], H5J24_05890 [acrB], H5J24_08035 [acrB], H5J24_10625 [acrB], H5J24_15615 [acrB], H5J24_17830 [acrB], H5J24_22150 [acrB]) + H5J24_02225 [acrA] group (H5J24_02225 [acrA], H5J24_05500 [acrA], H5J24_05895 [acrA], H5J24_08030 [acrA], H5J24_15620 [acrA], H5J24_17835 [acrA], H5J24_22155 [acrA]) + H5J24_08025 [tolC] group (H5J24_08025 [tolC], H5J24_08345 [tolC], H5J24_12665 [tolC], H5J24_13535 [tolC], H5J24_16705 [tolC], H5J24_22490 [tolC], H5J24_02215 [oprM], H5J24_05510 [oprM], H5J24_14130 [oprM], H5J24_15610 [oprM], H5J24_22145 [oprM]).
* beta-Lactam antibiotics indirectly activates H5J24_21385 [ampG].
* beta-Lactam antibiotics activates H5J24_23515 [blaR1].
* H5J24_23515 [blaR1] inhibits H5J24_07880 [blaI]/H5J24_11100 [blaI]/H5J24_23520 [blaI].
* H5J24_21385 [ampG] indirectly activates H5J24_19610 [nagZ].
* bla/blaIND inhibits beta-Lactam antibiotics.

Genes
* H5J24_21385: MFS transporter [K08218]
* H5J24_19610: glycoside hydrolase family 3 protein [K01207; EC 3.2.1.52]
* H5J24_23515: hypothetical protein [K02172]
* H5J24_07880: BlaI/MecI/CopY family transcriptional regulator [K02171]
* H5J24_11100: BlaI/MecI/CopY family transcriptional regulator [K02171]
* H5J24_23520: BlaI/MecI/CopY family transcriptional regulator [K02171]
* bla-A (H5J24_06935): CGA/CIA family class A beta-lactamase [K17836; EC 3.5.2.6]
* bla (H5J24_08615): class A beta-lactamase, subclass A2 [K17836; EC 3.5.2.6]
* H5J24_02225: efflux RND transporter periplasmic adaptor subunit [K03585]
* H5J24_05500: efflux RND transporter periplasmic adaptor subunit [K03585]
* H5J24_05895: efflux RND transporter periplasmic adaptor subunit [K03585]
* H5J24_08030: efflux RND transporter periplasmic adaptor subunit [K03585]
* H5J24_15620: efflux RND transporter periplasmic adaptor subunit [K03585]
* H5J24_17835: efflux RND transporter periplasmic adaptor subunit [K03585]
* H5J24_22155: efflux RND transporter periplasmic adaptor subunit [K03585]
* H5J24_02220: efflux RND transporter permease subunit [K18138]
* H5J24_05505: efflux RND transporter permease subunit [K18138]
* H5J24_05890: efflux RND transporter permease subunit [K18138]
* H5J24_08035: efflux RND transporter permease subunit [K18138]
* H5J24_10625: efflux RND transporter permease subunit [K18138]
* H5J24_15615: efflux RND transporter permease subunit [K18138]
* H5J24_17830: efflux RND transporter permease subunit [K18138]
* H5J24_22150: efflux RND transporter permease subunit [K18138]
* H5J24_02215: efflux transporter outer membrane subunit [K18139]
* H5J24_05510: efflux transporter outer membrane subunit [K18139]
* H5J24_14130: TolC family protein [K18139]
* H5J24_15610: TolC family protein [K18139]
* H5J24_22145: TolC family protein [K18139]
* H5J24_08025: TolC family protein [K12340]
* H5J24_08345: TolC family protein [K12340]
* H5J24_12665: TolC family protein [K12340]
* H5J24_13535: TolC family protein [K12340]
* H5J24_16705: TolC family protein [K12340]
* H5J24_22490: TolC family protein [K12340]
* H5J24_21725: transglycosylase domain-containing protein [K05366; EC 2.4.99.28, 3.4.16.4]
* H5J24_23280: PASTA domain-containing protein [K03587; EC 3.4.16.4]
* bla (H5J24_01335): subclass B1 metallo-beta-lactamase [K17837; EC 3.5.2.6]
* blaIND (H5J24_09060): IND family subclass B1 metallo-beta-lactamase [K19216; EC 3.5.2.6]

The pathway described above: beta-Lactam resistance - Chryseobacterium capnotolerans
KEGG pathway ccao01501
Class: Human Diseases > Drug resistance: antimicrobial

Modules complete in this genome
* beta-Lactam resistance, Bla system (M00627)
* Carbapenem resistance (M00851)
